UMP biosynthesis via salvage pathway in Weizmannia acidilactici

Class: Pyrimidine metabolism. Proteins placed by automatic annotation (unreviewed entries).

Sub-pathway: UMP from uracil
Step 1 of 1: uracil phosphoribosyltransferase (EC 2.4.2.9). Genes: upp (BpJC7_07800, A0A5J4JG59)
  UMP + diphosphate = 5-phospho-alpha-D-ribose 1-diphosphate + uracil [RHEA:13017]

Sub-pathway: UMP from uridine
Step 1 of 1: uridine/cytidine kinase (EC 2.7.1.48). Genes: udk (BpJC7_04080, A0A5J4JEU7)
  cytidine + ATP = CMP + ADP + H(+) [RHEA:24674]
  uridine + ATP = UMP + ADP + H(+) [RHEA:16825]
